Pyridoxal 5'-phosphate biosynthesis in Alkalispirochaeta americana

Class: Cofactor biosynthesis. Proteins placed by automatic annotation (unreviewed entries).

Member: pyridoxal 5'-phosphate synthase (glutamine hydrolyzing) (EC 4.3.3.6). Genes: pdxS (SAMN05920897_10282, A0A1N6P1K1)
  aldehydo-D-ribose 5-phosphate + D-glyceraldehyde 3-phosphate + L-glutamine = pyridoxal 5'-phosphate + L-glutamate + phosphate + 3 H2O + H(+) [RHEA:31507]
Member: pyridoxal 5'-phosphate synthase (glutamine hydrolyzing) (EC 4.3.3.6); glutaminase (EC 3.5.1.2). Genes: pdxT (SAMN05920897_10281, A0A1N6P222)
  aldehydo-D-ribose 5-phosphate + D-glyceraldehyde 3-phosphate + L-glutamine = pyridoxal 5'-phosphate + L-glutamate + phosphate + 3 H2O + H(+) [RHEA:31507]
  L-glutamine + H2O = L-glutamate + NH4(+) [RHEA:15889]
